Organism: Utricularia gibba
Source: MapMan bin assignment (PLAZA 5.0)

Protein (1):
unitig_8.g4994

Protein (1):
unitig_0.g71

MapMan bin: Photosynthesis > photophosphorylation > linear electron flow > ferredoxin-NADP reductase (FNR) activity > FNR membrane-tethering
Identifier: 1.1.5.2.2
Parent bin: Photosynthesis > photophosphorylation > linear electron flow > ferredoxin-NADP reductase (FNR) activity
Child terms with annotated genes: Photosynthesis > photophosphorylation > linear electron flow > ferredoxin-NADP reductase (FNR) activity > FNR membrane-tethering > FNR-recruitment protein (TROL) (1); Photosynthesis > photophosphorylation > linear electron flow > ferredoxin-NADP reductase (FNR) activity > FNR membrane-tethering > FNR-interacting protein (TIC62) (1)
